Organism: Planctopirus hydrillae. Proteins placed by automatic annotation (unreviewed entries).

Sub-pathway: UDP-alpha-D-glucuronate from UDP-alpha-D-glucose
Step 1 of 1: UDP-glucose 6-dehydrogenase (EC 1.1.1.22). Genes: A6X21_11220 (A0A1C3E6D5)
  UDP-alpha-D-glucose + 2 NAD(+) + H2O = UDP-alpha-D-glucuronate + 2 NADH + 3 H(+) [RHEA:23596]

Pathway: UDP-alpha-D-glucuronate biosynthesis (nucleotide-sugar biosynthesis) in Planctopirus hydrillae.
